# RNA processing > ribonuclease activities

Organism: Eucalyptus grandis
Source: MapMan bin assignment (PLAZA 5.0)

RNA processing > ribonuclease activities > endoribonuclease (RNase Z) (3):
- LOC104423087 (tRNAse Z TRZ4, mitochondrial)
- LOC104424699 (tRNase Z TRZ2, chloroplastic)
- LOC104425963 (tRNase Z TRZ1)

RNA processing > ribonuclease activities > protein-only ribonuclease (RNase P) (3):
- LOC104421291 (proteinaceous RNase P 2)
- LOC104456002 (proteinaceous RNase P 1, chloroplastic/mitochondrial)
- LOC104436738 (proteinaceous RNase P 1, chloroplastic/mitochondrial)

RNA processing > ribonuclease activities > RNA-dependent RNase P complex (15):
Eucgr.D02543, Eucgr.K00052, Eucgr.K00059, Eucgr.L02508, LOC104424578, LOC104426876, LOC104430757, LOC104434348, LOC104440775, LOC104441747, LOC104448470, LOC104448871, LOC104450307, LOC104450447, LOC104456550

Identifier: 16.6
Parent bin: RNA processing
Child terms with annotated genes: RNA processing > ribonuclease activities > endoribonuclease (RNase Z) (3); RNA processing > ribonuclease activities > protein-only ribonuclease (RNase P) (3); RNA processing > ribonuclease activities > RNA-dependent RNase P complex (15)
